Pathway: Thyroid hormone signaling pathway - Papio anubis (olive baboon)
KEGG pathway panu04919
Organism: Papio anubis (olive baboon) (Eukaryotes > Animals > Mammals > Primates)
Genes are placed on KEGG's reference pathway by orthology. The organism may not use every step.
Class: Organismal Systems > Endocrine system

Interactions and regulation (reference wiring, genes placed by orthology)
* Triiodothyronine activates the complex of ITGB3 + ITGAV.
* The complex of ITGB3 + ITGAV indirectly activates PLCB1 group (PLCB1, PLCB4, PLCB2, PLCB3, PLCD1, PLCD3, PLCD4, PLCE1, PLCG1, PLCG2, PLCZ1, 116272888 [PLCD]) and HRAS/KRAS/NRAS.
* HRAS/KRAS/NRAS activates RAF1.
* RAF1 activates MAP2K1/MAP2K2 by phosphorylation.
* MAP2K1/MAP2K2 activates MAPK3/MAPK1 by phosphorylation.
* MAPK3/MAPK1 activates STAT1, TP53, ESR1 and THRB by phosphorylation.
* MAPK3/MAPK1 activates ATP1A1 group (ATP1A1, ATP1A4, ATP1A3, ATP1A2, ATP1B2, ATP1B1, ATP1B4, ATP1B3, FXYD2).
* PLCB1 group activates D-myo-Inositol 1,4,5-trisphosphate and Diacylglycerol.
* Diacylglycerol activates PRKCA/PRKCB/PRKCG.
* PRKCA/PRKCB/PRKCG indirectly activates MAPK3/MAPK1.
* PRKCA/PRKCB/PRKCG activates SLC9A1 by phosphorylation.
* 3',5'-Cyclic AMP activates PRKACA/PRKACB/PRKACG.
* PRKACA/PRKACB/PRKACG activates MAP2K1/MAP2K2.
* The complex of NCOR1 + SIN3A + HDAC1/HDAC2/HDAC3 binds the complex of THRA/THRB + RXRA/RXRB/RXRG.
* Triiodothyronine binds THRA/THRB.
* Thyroxine activates the complex of ITGB3 + ITGAV.
* Calcium cation activates PRKCA/PRKCB/PRKCG.
* The complex of KAT2B/KAT2A + NCOA1/NCOA2/NCOA3 + CREBBP/EP300 binds the complex of THRA/THRB + RXRA/RXRB/RXRG.
* The complex of MED4 group (MED4, MED12, MED12L, MED13, MED13L, MED14, MED17, MED24, MED27, MED30) + MED1 + MED4 group binds the complex of THRA/THRB + RXRA/RXRB/RXRG.
* Triiodothyronine activates the complex of ITGB3 + ITGAV.
* The complex of ITGB3 + ITGAV activates SRC.
* SRC activates PIK3CD group (PIK3CD, PIK3CA, PIK3CB, PIK3R1, PIK3R3, PIK3R2) by phosphorylation.
* PIK3CD group indirectly activates ATP1A1 group.
* PIK3CD group activates Phosphatidylinositol-3,4,5-trisphosphate.
* PIK3CD group activates THRA.
* PIK3CD group indirectly induces expression of RCAN2 and HIF1A.
* Phosphatidylinositol-3,4,5-trisphosphate activates AKT2/AKT3/AKT1.
* AKT2/AKT3/AKT1 activates MDM2, TBC1D4 and PFKFB2 by phosphorylation.
* AKT2/AKT3/AKT1 inhibits GSK3B, TSC2, BAD, FOXO1 and CASP9 by phosphorylation.
* TSC2 inhibits RHEB.
* RHEB activates MTOR.
* GSK3B inhibits CTNNB1 by phosphorylation.
* MDM2 inhibits TP53.
* HIF1A induces expression of SLC2A1 and PFKM/PFKP/PFKL.
* THRB induces expression of CCND1, GATA4, RCAN1, HIF1A, MYC, 101005856 [MYH6_7]/101010605 [MYH6_7], ATP2A1/ATP2A3/ATP2A2, PLN, WNT4 and CTNNB1.
* Triiodothyronine binds THRB and THRA.
* THRB activates PIK3CD group.
* PDPK1 activates AKT2/AKT3/AKT1.
* THRA induces expression of 101005856 [MYH6_7]/101010605 [MYH6_7], ATP2A1/ATP2A3/ATP2A2, PLN, WNT4, CTNNB1, NOTCH1/NOTCH2/NOTCH3 and BMP4.
* Thyroxine binds THRA.
* THRA activates ACTG1 group (ACTG1, ACTB, 101002597 [ACTB_G1], 103877695 [ACTB_G1], 110741987 [ACTB_G1]).

Genes
* WNT4 (101005424): protein Wnt-4 [K00408]
* PFKM (100999609): ATP-dependent 6-phosphofructokinase, muscle type isoform X3 [K00850; EC 2.7.1.11]
* PFKP (101018481): ATP-dependent 6-phosphofructokinase, platelet type isoform X1 [K00850; EC 2.7.1.11]
* PFKL (101025579): ATP-dependent 6-phosphofructokinase, liver type [K00850; EC 2.7.1.11]
* PIK3CD (101002278): LOW QUALITY PROTEIN: phosphatidylinositol 4,5-bisphosphate 3-kinase catalytic subunit delta isoform [K00922; EC 2.7.1.153]
* PIK3CA (101004976): phosphatidylinositol 4,5-bisphosphate 3-kinase catalytic subunit alpha isoform isoform X1 [K00922; EC 2.7.1.153]
* PIK3CB (101008699): phosphatidylinositol 4,5-bisphosphate 3-kinase catalytic subunit beta isoform isoform X1 [K00922; EC 2.7.1.153]
* PLCG1 (101012165): 1-phosphatidylinositol 4,5-bisphosphate phosphodiesterase gamma-1 isoform X2 [K01116; EC 3.1.4.11]
* FXYD2 (103877943): sodium/potassium-transporting ATPase subunit gamma isoform X2 [K01538]
* ATP1A1 (101007483): sodium/potassium-transporting ATPase subunit alpha-1 isoform X1 [K01539; EC 7.2.2.13]
* ATP1A4 (101014462): sodium/potassium-transporting ATPase subunit alpha-4 isoform X1 [K01539; EC 7.2.2.13]
* ATP1A3 (101015462): sodium/potassium-transporting ATPase subunit alpha-3 [K01539; EC 7.2.2.13]
* ATP1A2 (103877144): sodium/potassium-transporting ATPase subunit alpha-2 [K01539; EC 7.2.2.13]
* ATP1B2 (101006275): sodium/potassium-transporting ATPase subunit beta-2 [K01540]
* ATP1B1 (101006820): sodium/potassium-transporting ATPase subunit beta-1 [K01540]
* ATP1B4 (101010604): protein ATP1B4 isoform X2 [K01540]
* ATP1B3 (101021451): sodium/potassium-transporting ATPase subunit beta-3 isoform X2 [K01540]
* DIO1 (100997384): type I iodothyronine deiodinase [K01562; EC 1.21.99.4]
* CTNNB1 (101014712): catenin beta-1 isoform X1 [K02105]
* BAD (101012551): bcl2-associated agonist of cell death [K02158]
* NOTCH1 (101007043): neurogenic locus notch homolog protein 1 isoform X1 [K02599]
* PIK3R1 (100510873): phosphatidylinositol 3-kinase regulatory subunit alpha isoform X4 [K02649]
* PIK3R3 (101002971): phosphatidylinositol 3-kinase regulatory subunit gamma isoform X1 [K02649]
* PIK3R2 (101009981): phosphatidylinositol 3-kinase regulatory subunit beta [K02649]
* PRKCA (101016532): protein kinase C alpha type isoform X4 [K02677; EC 2.7.11.13]
* HRAS (101002992): GTPase HRas isoform X2 [K02833]
* GSK3B (100998800): glycogen synthase kinase-3 beta isoform X1 [K03083; EC 2.7.11.26]
* PRKACA (101020553): cAMP-dependent protein kinase catalytic subunit alpha isoform X2 [K04345; EC 2.7.11.11]
* PRKACB (101026251): cAMP-dependent protein kinase catalytic subunit beta isoform X15 [K04345; EC 2.7.11.11]
* PRKACG (101026282): cAMP-dependent protein kinase catalytic subunit gamma [K04345; EC 2.7.11.11]
* RAF1 (101009029): RAF proto-oncogene serine/threonine-protein kinase isoform X1 [K04366; EC 2.7.11.1]
* MAP2K1 (101008394): dual specificity mitogen-activated protein kinase kinase 1 isoform X1 [K04368; EC 2.7.12.2]
* MAP2K2 (101004074): dual specificity mitogen-activated protein kinase kinase 2 isoform X1 [K04369; EC 2.7.12.2]
* MAPK3 (101006756): mitogen-activated protein kinase 3 isoform X1 [K04371; EC 2.7.11.24]
* MAPK1 (101012041): mitogen-activated protein kinase 1 [K04371; EC 2.7.11.24]
* MYC (101000645): myc proto-oncogene protein [K04377]
* CASP9 (101009907): caspase-9 isoform X1 [K04399; EC 3.4.22.62]
* TP53 (101006608): cellular tumor antigen p53 [K04451]
* AKT2 (100381179): RAC-beta serine/threonine-protein kinase [K04456; EC 2.7.11.1]
* AKT3 (100997634): RAC-gamma serine/threonine-protein kinase isoform X1 [K04456; EC 2.7.11.1]
* AKT1 (101000402): RAC-alpha serine/threonine-protein kinase isoform X1 [K04456; EC 2.7.11.1]
* CREBBP (101002586): CREB-binding protein isoform X5 [K04498; EC 2.3.1.48]
* EP300 (101027061): histone acetyltransferase p300 isoform X1 [K04498; EC 2.3.1.48]
* CCND1 (101019923): G1/S-specific cyclin-D1 [K04503]
* NCOR1 (101004642): nuclear receptor corepressor 1 isoform X1 [K04650]
* BMP4 (100137596): bone morphogenetic protein 4 precursor [K04662]
* THRA (101016895): thyroid hormone receptor alpha [K05547]
* ACTG1 (100997319): actin, cytoplasmic 2 [K05692]
* 101002597: actin, cytoskeletal 4-like [K05692]
* ACTB (101026869): actin, cytoplasmic 1 [K05692]
* 103877695: LOW QUALITY PROTEIN: actin, alpha skeletal muscle-like [K05692]
* 110741987: LOW QUALITY PROTEIN: actin-like [K05692]
* SRC (101025530): proto-oncogene tyrosine-protein kinase Src isoform X1 [K05704; EC 2.7.10.2]
* SLC9A1 (101025420): sodium/hydrogen exchanger 1 [K05742]
* PLN (101007188): cardiac phospholamban [K05852]
* ATP2A1 (100999076): LOW QUALITY PROTEIN: sarcoplasmic/endoplasmic reticulum calcium ATPase 1 [K05853; EC 7.2.2.10]
* ATP2A3 (101009959): sarcoplasmic/endoplasmic reticulum calcium ATPase 3 isoform X1 [K05853; EC 7.2.2.10]
* ATP2A2 (101021063): LOW QUALITY PROTEIN: sarcoplasmic/endoplasmic reticulum calcium ATPase 2 [K05853; EC 7.2.2.10]
* PLCD1 (101007385): 1-phosphatidylinositol 4,5-bisphosphate phosphodiesterase delta-1 isoform X3 [K05857; EC 3.1.4.11]
* PLCD3 (101020894): 1-phosphatidylinositol 4,5-bisphosphate phosphodiesterase delta-3 isoform X1 [K05857; EC 3.1.4.11]
* PLCD4 (101025424): 1-phosphatidylinositol 4,5-bisphosphate phosphodiesterase delta-4 isoform X2 [K05857; EC 3.1.4.11]
* 116272888: 1-phosphatidylinositol 4,5-bisphosphate phosphodiesterase delta-4 isoform X1 [K05857; EC 3.1.4.11]
* PLCB1 (100998763): 1-phosphatidylinositol 4,5-bisphosphate phosphodiesterase beta-1 isoform X1 [K05858; EC 3.1.4.11]
* PLCB4 (100999120): 1-phosphatidylinositol 4,5-bisphosphate phosphodiesterase beta-4 isoform X5 [K05858; EC 3.1.4.11]
* PLCB2 (101010000): 1-phosphatidylinositol 4,5-bisphosphate phosphodiesterase beta-2 isoform X4 [K05858; EC 3.1.4.11]
* PLCB3 (101012903): 1-phosphatidylinositol 4,5-bisphosphate phosphodiesterase beta-3 [K05858; EC 3.1.4.11]
* PLCG2 (101004091): 1-phosphatidylinositol 4,5-bisphosphate phosphodiesterase gamma-2 isoform X1 [K05859; EC 3.1.4.11]
* PLCE1 (101018828): 1-phosphatidylinositol 4,5-bisphosphate phosphodiesterase epsilon-1 isoform X1 [K05860; EC 3.1.4.11]
* PLCZ1 (100998995): 1-phosphatidylinositol 4,5-bisphosphate phosphodiesterase zeta-1 isoform X2 [K05861; EC 3.1.4.11]
* KAT2B (101000225): histone acetyltransferase KAT2B isoform X1 [K06062; EC 2.3.1.48]
* KAT2A (101007062): histone acetyltransferase KAT2A [K06062; EC 2.3.1.48]
* HDAC1 (101010160): histone deacetylase 1 isoform X1 [K06067; EC 3.5.1.98]
* HDAC2 (101024777): histone deacetylase 2 isoform X1 [K06067; EC 3.5.1.98]
* PDPK1 (101006436): 3-phosphoinositide-dependent protein kinase 1 [K06276; EC 2.7.11.1]
* ITGAV (101017655): integrin alpha-V isoform X1 [K06487]
* ITGB3 (101012095): integrin beta-3 [K06493]
* MDM2 (101016712): E3 ubiquitin-protein ligase Mdm2 isoform X1 [K06643; EC 2.3.2.27]
* FOXO1 (101017109): forkhead box protein O1 [K07201]
* MTOR (101015041): serine/threonine-protein kinase mTOR isoform X2 [K07203; EC 2.7.11.1]
* TSC2 (101025020): tuberin isoform X12 [K07207]
* RHEB (101004763): GTP-binding protein Rheb isoform X1 [K07208]
* SLC2A1 (100381181): solute carrier family 2, facilitated glucose transporter member 1 [K07299]
* DIO3 (101006429): thyroxine 5-deiodinase [K07754; EC 1.21.99.3]
* KRAS (101017528): GTPase KRas isoform X2 [K07827]
* NRAS (101026253): GTPase NRas isoform X2 [K07828]
* SLC16A10 (101006518): MFS transporter, MCT family, solute carrier family 16 (monocarboxylic acid transporters), member 10 [K08187]
* SLC16A2 (101003742): MFS transporter, MCT family, solute carrier family 16 (monocarboxylic acid transporters), member 2 [K08231]
* HIF1A (100999094): hypoxia-inducible factor 1-alpha isoform X2 [K08268]
* THRB (103882412): thyroid hormone receptor beta [K08362]
* RXRA (101012079): retinoic acid receptor RXR-alpha isoform X3 [K08524]
* RXRB (101021005): retinoic acid receptor RXR-beta isoform X2 [K08525]
* RXRG (101015058): retinoic acid receptor RXR-gamma isoform X1 [K08526]
* ESR1 (100303417): estrogen receptor [K08550]
* SLCO1C1 (101003307): solute carrier organic anion transporter family, member 1C [K08747]
* NCOA1 (101007720): nuclear receptor coactivator 1 isoform X1 [K09101; EC 2.3.1.48]
* GATA4 (101009212): transcription factor GATA-4 isoform X1 [K09183]
* STAT1 (101005886): signal transducer and activator of transcription 1-alpha/beta [K11220]
* NCOA2 (101011914): nuclear receptor coactivator 2 isoform X1 [K11255]
* NCOA3 (101022945): nuclear receptor coactivator 3 isoform X1 [K11256; EC 2.3.1.48]
* HDAC3 (101024566): histone deacetylase 3 isoform X1 [K11404; EC 3.5.1.98]
* SIN3A (101016208): paired amphipathic helix protein Sin3a [K11644]
* MED17 (101005215): mediator of RNA polymerase II transcription subunit 17 [K15133]
* MED30 (101000288): mediator of RNA polymerase II transcription subunit 30 [K15143]
* MED1 (116268579): mediator of RNA polymerase II transcription subunit 1 [K15144]
* MED4 (101015804): mediator of RNA polymerase II transcription subunit 4 [K15146]
* MED14 (101019638): mediator of RNA polymerase II transcription subunit 14 [K15156]
* MED12 (101007919): mediator of RNA polymerase II transcription subunit 12 [K15162]
* MED12L (101017202): mediator of RNA polymerase II transcription subunit 12 [K15162]
* MED13 (100998363): mediator of RNA polymerase II transcription subunit 13 [K15164]
* MED13L (101020840): mediator of RNA polymerase II transcription subunit 13 [K15164]
* MED24 (101014368): mediator of RNA polymerase II transcription subunit 24 [K15167]
* MED27 (100998577): mediator of RNA polymerase II transcription subunit 27 [K15170]
* 101005856: myosin-6 [K17751]
* 101010605: myosin-7 [K17751]
* RCAN1 (101021823): calcipressin-1 [K17901]
* TBC1D4 (101004773): TBC1 domain family member 4 isoform X1 [K17902]
* RCAN2 (101008490): calcipressin-2 [K17903]
* DIO2 (101016937): type II iodothyronine deiodinase isoform X1 [K17904; EC 1.21.99.4]
* PFKFB2 (101018261): 6-phosphofructo-2-kinase/fructose-2, 6-bisphosphatase 2 [K19029; EC 2.7.1.105, 3.1.3.46]
* PRKCB (101009865): protein kinase C beta type isoform X1 [K19662; EC 2.7.11.13]
* PRKCG (100137333): protein kinase C gamma type [K19663; EC 2.7.11.13]
* NOTCH2 (101024262): neurogenic locus notch homolog protein 2 isoform X1 [K20994]
* NOTCH3 (101007194): LOW QUALITY PROTEIN: neurogenic locus notch homolog protein 3 [K20995]
